Riboflavin biosynthesis in Dyella choica

Class: Cofactor biosynthesis. Proteins placed by automatic annotation (unreviewed entries).

Sub-pathway: 2-hydroxy-3-oxobutyl phosphate from D-ribulose 5-phosphate
Step 1 of 1: 3,4-dihydroxy-2-butanone-4-phosphate synthase (EC 4.1.99.12). Genes: ribB (EKH80_18850, A0A3S0RIA4)
  D-ribulose 5-phosphate = (2S)-2-hydroxy-3-oxobutyl phosphate + formate + H(+) [RHEA:18457]

Sub-pathway: 5-amino-6-(D-ribitylamino)uracil from GTP
Step 2 of 4: diaminohydroxyphosphoribosylaminopyrimidine deaminase (EC 3.5.4.26); 5-amino-6-(5-phosphoribosylamino)uracil reductase (EC 1.1.1.193). Genes: ribD (EKH80_18870, A0A3S0PJQ1)
  2,5-diamino-6-hydroxy-4-(5-phosphoribosylamino)-pyrimidine + H2O + H(+) = 5-amino-6-(5-phospho-D-ribosylamino)uracil + NH4(+) [RHEA:21868]
  5-amino-6-(5-phospho-D-ribitylamino)uracil + NADP(+) = 5-amino-6-(5-phospho-D-ribosylamino)uracil + NADPH + H(+) [RHEA:17845]

Sub-pathway: riboflavin from 2-hydroxy-3-oxobutyl phosphate and 5-amino-6-(D-ribitylamino)uracil
Step 1 of 2: 6,7-dimethyl-8-ribityllumazine synthase (EC 2.5.1.78). Genes: ribH (EKH80_18835, A0A3S0PG78)
  (2S)-2-hydroxy-3-oxobutyl phosphate + 5-amino-6-(D-ribitylamino)uracil = 6,7-dimethyl-8-(1-D-ribityl)lumazine + phosphate + 2 H2O + H(+) [RHEA:26152]
